# Aminoacyl-tRNA biosynthesis - Nocardiopsis flavescens
KEGG pathway nfe00970
Organism: Nocardiopsis flavescens (Prokaryotes > Bacteria > Actinomycetota > Nocardiopsis)
Genes are placed on KEGG's reference pathway by orthology. The organism may not use every step.
Only part of this genome's gene assignments is listed here.
Class: Genetic Information Processing > Translation

Reactions
* L-Arginine => L-Arginyl-tRNA(Arg). ATP + L-Arginine + tRNA(Arg) <=> AMP + Diphosphate + L-Arginyl-tRNA(Arg) (R03646, EC 6.1.1.19). Catalysed by arginyl-tRNA synthetase: argS (HUT17_03960).
* L-Cysteine => L-Cysteinyl-tRNA(Cys). ATP + L-Cysteine + tRNA(Cys) <=> AMP + Diphosphate + L-Cysteinyl-tRNA(Cys) (R03650, EC 6.1.1.16). Catalysed by cysteinyl-tRNA synthetase: HUT17_03170.
* L-Methionine => L-Methionyl-tRNA. ATP + L-Methionine + tRNA(Met) <=> AMP + Diphosphate + L-Methionyl-tRNA (R03659, EC 6.1.1.10). Catalysed by methionyl-tRNA synthetase: HUT17_04320.
* L-Serine => L-Seryl-tRNA(Ser). ATP + L-Serine + tRNA(Ser) <=> AMP + Diphosphate + L-Seryl-tRNA(Ser) (R03662, EC 6.1.1.11). Catalysed by seryl-tRNA synthetase: serS (HUT17_00555).
* L-Serine => L-Seryl-tRNA(Sec). ATP + L-Serine + tRNA(Sec) <=> AMP + Diphosphate + L-Seryl-tRNA(Sec) (R08218, EC 6.1.1.11). Catalysed by seryl-tRNA synthetase: serS.

Other genes on the map
* HUT17_04210: tRNA-Arg [K14219]
